Synthesis of Prostaglandins (PG) and Thromboxanes (TX)

Organism: Sus scrofa
Source: Reactome R-SSC-2162123; GO: prostanoid biosynthetic process (GO:0046457)

Inferred computationally, by protein orthology, from the curated human pathway; names of forms and residue numbers follow that pathway's proteins.

Evidence (PubMed): 19244215, 20655950

Part of: Arachidonate metabolism

Steps, following the curated links (steps without a link are placed after those that make their inputs):

1. Arachidonate oxidised to PGG2
2 O2 + AA → PGG2
Location: endoplasmic reticulum lumen
Catalyst: PTGS2 dimer [endoplasmic reticulum membrane], prostaglandin-endoperoxide synthase activity (EC 1.14.99.1)
Where:
  AA = arachidonate
  PGG2 = prostaglandin G2(1-)
  PTGS2 dimer = complex of 2 PTGS2, heme b
Evidence (PubMed): 4776443, 4521806
Follows, from another pathway: PLA2G4A (cPLA2) hydrolyzes phosphatidylcholine (in phospho-PLA2 pathway)
Next: step 2

2. PGG2 is reduced to PGH2 by PTGS2
PGG2 + AH2 → H2O + A + PGH2
Location: endoplasmic reticulum lumen
Catalyst: PTGS2 dimer [endoplasmic reticulum membrane], peroxidase activity (EC 1.11.1.7)
Activated by: MNA [cytosol]
Inhibitors (-): PTGS2 dimer:PTGS2 inhibitors [endoplasmic reticulum membrane]
Where:
  AH2 = hydrogen donor
  A = hydrogen acceptor
  PGH2 = prostaglandin H2(1-)
  PTGS2 dimer:PTGS2 inhibitors = complex of PTGS2 dimer, PTGS2 inhibitors
  PTGS2 inhibitors = any of benzquinamide, carprofen, celecoxib, etodolac, etoricoxib, lumiracoxib, rofecoxib, valdecoxib
  benzquinamide = benzquinamide [Guide to Pharmacology:7124]
  carprofen = carprofen [Guide to Pharmacology:7141]
  celecoxib = celecoxib [Guide to Pharmacology:2892]
  etodolac = etodolac [Guide to Pharmacology:7185]
  etoricoxib = etoricoxib [Guide to Pharmacology:2896]
  lumiracoxib = lumiracoxib [Guide to Pharmacology:2897]
  rofecoxib = rofecoxib [Guide to Pharmacology:2893]
  valdecoxib = valdecoxib [Guide to Pharmacology:2894]
  MNA = 1-methylnicotinamide
Evidence (PubMed): 9139685, 4514999, 1380156, 7947975
Next: step 10, step 14, step 11, step 12

3. Arachidonate oxidised to PGG2
2 O2 + AA → PGG2
Location: endoplasmic reticulum lumen
Catalyst: PTGS1 dimer [endoplasmic reticulum membrane], prostaglandin-endoperoxide synthase activity (EC 1.14.99.1)
Where:
  PTGS1 dimer = complex of 2 PTGS1, heme b
Evidence (PubMed): 4776443, 4521806
Follows, from another pathway: PLA2G4A (cPLA2) hydrolyzes phosphatidylcholine (in phospho-PLA2 pathway)
Next: step 4

4. PGG2 is reduced to PGH2 by PTGS1
PGG2 + AH2 → H2O + A + PGH2
Location: endoplasmic reticulum lumen
Catalyst: PTGS1 dimer [endoplasmic reticulum membrane], peroxidase activity (EC 1.11.1.7)
Evidence (PubMed): 9139685, 4514999, 1380156, 7947975
Next: step 10, step 14, step 11, step 12

5. PGH2 is isomerised to PGE2 by PTGES
PGH2 → PGE2
Location: cytosol
Catalyst: PTGES trimer [endoplasmic reticulum membrane], prostaglandin-E synthase activity (EC 5.3.99.3)
Where:
  PGE2 = prostaglandin E2(1-)
  PTGES trimer = complex of 3 GSH, 3 PTGES
  GSH = glutathione
Evidence (PubMed): 18682561

6. prostaglandin H2 => prostaglandin E2
PGH2 → PGE2
Location: cytosol
Catalyst: PTGES2(88-377), PTGES3, prostaglandin-E synthase activity (EC 5.3.99.3)
Where:
  PTGES2(88-377), PTGES3 = any of PTGES2(88-377), PTGES3
Evidence (PubMed): 10922363, 12835322

7. PGE2 is converted to PGF2a by CBR1
PGE2 + H+ + NADPH → PGF2a + NADP+
Location: cytosol
Catalyst: LOC100622246, prostaglandin E2 9-reductase activity (EC 1.1.1.189)
Where:
  PGF2a = prostaglandin F2alpha(1-)
Evidence (PubMed): 18493841, 7005231

8. PGH2 is isomerised to PGD2 by HPGDS
PGH2 → PGD2
Location: cytosol
Catalyst: HPGDS dimer, prostaglandin-D synthase activity (EC 5.3.99.2)
Where:
  PGD2 = prostaglandin D2(1-)
  HPGDS dimer = complex of 2 HPGDS, 2 GSH
Evidence (PubMed): 11672424, 12627223
Next: step 9

9. PGD2 is reduced to 11-epi-PGF2a by AKRIC3
PGD2 + H+ + NADPH → NADP+ + 11epi-PGF2a
Location: cytosol
Catalyst: Homologues of AKR1C1, prostaglandin D2 11-ketoreductase activity (EC 1.1.1.188)
Where:
  11epi-PGF2a = 11-epi-prostaglandin F2alpha(1-)
  Homologues of AKR1C1 = any of AKR1C1 (AKR1C3), AKR1C4 (AKR1C1), AKR1C1 (AKR1C2)
Evidence (PubMed): 3862115, 20036328, 15047184

10. PGH2 is degraded to 12S-HHT and MDA by TBXAS1
PGH2 → MDA + 12S-HHT
Location: endoplasmic reticulum lumen
Catalyst: Homologues of TBXAS1 [endoplasmic reticulum membrane], 12-hydroxyheptadecatrienoic acid synthase activity
Where:
  MDA = malonaldehyde
  12S-HHT = 12(S)-HHTrE(1-)
  Homologues of TBXAS1 = any of TBXAS1
Evidence (PubMed): 11297515

11. PGH2 is isomerised to PGD2 by PTGDS
PGH2 → PGD2
Location: endoplasmic reticulum lumen
Catalyst: PTGDS [endoplasmic reticulum membrane], prostaglandin-D synthase activity (EC 5.3.99.2)
Evidence (PubMed): 20667974

12. PTGIS, CYP8A1 isomerise PGH2 to PGI2
PGH2 → PGI2
Location: endoplasmic reticulum lumen
Catalyst: PTGIS,CYP8B1 [endoplasmic reticulum membrane], prostaglandin-I synthase activity (EC 5.3.99.4)
Where:
  PGI2 = prostaglandin I2(1-)
  PTGIS,CYP8B1 = any of PTGIS, CYP8B1
Evidence (PubMed): 17641676, 15115769

13. PGH2 is reduced to PGF2a by AKR1C3
H+ + PGH2 + NADPH → PGF2a + NADP+
Location: cytosol
Catalyst: Homologues of AKR1C1, prostaglandin H2 endoperoxidase reductase activity
Evidence (PubMed): 10622721, 16475787, 14979715

14. TBXAS1 isomerises PGH2 to TXA2
PGH2 → TXA2
Location: endoplasmic reticulum lumen
Catalyst: Homologues of TBXAS1 [endoplasmic reticulum membrane], thromboxane-A synthase activity (EC 5.3.99.5)
Where:
  TXA2 = thromboxane A2(1-)
Evidence (PubMed): 7925341, 11465543

15. PTGS2 dimer binds PTGS inhibitors
PTGS2 dimer [endoplasmic reticulum membrane] + PTGS inhibitors [cytosol] → PTGS2 dimer:PTGS inhibitors [endoplasmic reticulum membrane]
Where:
  PTGS inhibitors = any of Ansaid®, GP-45840, CL-583, R-805, ketoprofen, U-18573, naproxen, ketorolac, CI-473, WY-21743, phenylbutazone, CP-16171, R-25061, APAP
  Ansaid® = flurbiprofen [Guide to Pharmacology:4194]
  GP-45840 = diclofenac [Guide to Pharmacology:2714]
  CL-583 = meclofenamic acid [Guide to Pharmacology:7219]
  R-805 = nimesulide [Guide to Pharmacology:7401]
  ketoprofen = ketoprofen [Guide to Pharmacology:4795]
  U-18573 = ibuprofen [Guide to Pharmacology:2713]
  naproxen = naproxen [Guide to Pharmacology:5230]
  ketorolac = ketorolac [Guide to Pharmacology:6661]
  CI-473 = mefenamic acid [Guide to Pharmacology:2593]
  WY-21743 = oxaprozin [Guide to Pharmacology:7252]
  phenylbutazone = phenylbutazone [Guide to Pharmacology:7270]
  CP-16171 = piroxicam [Guide to Pharmacology:7273]
  R-25061 = suprofen [Guide to Pharmacology:7298]
  APAP = paracetamol [Guide to Pharmacology:5239]
  PTGS2 dimer:PTGS inhibitors = complex of PTGS2 dimer, PTGS inhibitors
Evidence (PubMed): 21467029, 28710775, 10966456, 8901870

16. PTGS2 dimer binds PTGS2 inhibitors
PTGS2 dimer [endoplasmic reticulum membrane] + PTGS2 inhibitors [cytosol] → PTGS2 dimer:PTGS2 inhibitors [endoplasmic reticulum membrane]
Evidence (PubMed): 21467029, 10966456, 8901870

17. ASA- acetylates PTGS2
ASA- [cytosol] + PTGS2 dimer [endoplasmic reticulum membrane] → Ac-PTGS2 dimer [endoplasmic reticulum membrane] + ST [cytosol]
Where:
  ASA- = aspirin [Guide to Pharmacology:4139]
  Ac-PTGS2 dimer = complex of O-acetyl-L-serine-PTGS2, PTGS2, heme b
  O-acetyl-L-serine-PTGS2: with O-acetyl-L-serine at 516
  ST = salicylate
Evidence (PubMed): 21467029, 8175750
Follows, from another pathway: SLCO2B1-1 transports ASA- from extracellular region to cytosol of GI cells (in Aspirin ADME); SLC22A7 transports ASA-,ST into liver cells (in Aspirin ADME)
Leads on, in another pathway, to: Ac-PTGS2 dimer oxidises EPA to 18(R)-HpEPE or 18(S)-HpEPE (in Biosynthesis of EPA-derived SPMs); Ac-PTGS2 dimer oxidises DHA to 17(R)-Hp-DHA (in Biosynthesis of DHA-derived SPMs); Ac-PTGS2 dimer oxidises DHA to 17-HDHA (macrophages) (in Biosynthesis of electrophilic ω-3 PUFA oxo-derivatives); Arachidonate is oxidised to 15R-HETE by Acetyl-PTGS2 (in Synthesis of 15-eicosatetraenoic acid derivatives)

18. ASA- acetylates PTGS1
ASA- [cytosol] + PTGS1 dimer [endoplasmic reticulum membrane] → Ac-PTGS1 dimer [endoplasmic reticulum membrane] + ST [cytosol]
Where:
  Ac-PTGS1 dimer = complex of PTGS1, O-acetyl-L-serine-PTGS1, heme b
  O-acetyl-L-serine-PTGS1: with O-acetyl-L-serine at 529
Evidence (PubMed): 8175750, 7552725
Follows, from another pathway: SLCO2B1-1 transports ASA- from extracellular region to cytosol of GI cells (in Aspirin ADME); SLC22A7 transports ASA-,ST into liver cells (in Aspirin ADME)

19. PTGS1 dimer binds PTGS1 Inhibitors
PTGS1 Inhibitors [cytosol] + PTGS1 dimer [endoplasmic reticulum membrane] → PTGS1 dimer:PTGS1 Inhibitors [endoplasmic reticulum membrane]
Where:
  PTGS1 Inhibitors = any of meloxicam, indomethacin, R-805, APAP, bromfenac, fenoprofen
  meloxicam = meloxicam [Guide to Pharmacology:7220]
  indomethacin = indomethacin [Guide to Pharmacology:1909]
  bromfenac = bromfenac [Guide to Pharmacology:7131]
  fenoprofen = fenoprofen [Guide to Pharmacology:4820]
  PTGS1 dimer:PTGS1 Inhibitors = complex of PTGS1 Inhibitors, PTGS1 dimer
Evidence (PubMed): 9626023, 21508345, 5284360, 10377455, 17218763, 30252262, 30139288, 24267197, 9219313

20. PTGS1,2 dimers bind PTGS Inhibitors
PTGS2 dimer [endoplasmic reticulum membrane] + PTGS inhibitors [cytosol] + PTGS1 dimer [endoplasmic reticulum membrane] → PTGS1 dimer:PTGS Inhibitors [endoplasmic reticulum membrane] + PTGS2 dimer:PTGS inhibitors [endoplasmic reticulum membrane]
Where:
  PTGS1 dimer:PTGS Inhibitors = complex of PTGS inhibitors, PTGS1 dimer
Evidence (PubMed): 9626023, 5284360, 10377455, 28710775, 9219313

Members (14): AKR1C1, AKR1C2, AKR1C3, CYP8B1, HPGDS, LOC100622246, PTGDS, PTGES, PTGES2, PTGES3, PTGIS, PTGS1, PTGS2, TBXAS1